5-phospho-alpha-D-ribose 1-diphosphate biosynthesis in Asticcacaulis excentricus CB 48

Class: Metabolic intermediate biosynthesis. Proteins placed by automatic annotation (unreviewed entries).

Sub-pathway: 5-phospho-alpha-D-ribose 1-diphosphate from D-ribose 5-phosphate (route I)
Step 1 of 1: ribose-phosphate diphosphokinase (EC 2.7.6.1). Genes: prs (Astex_1152, E8RMK8)
  D-ribose 5-phosphate + ATP = 5-phospho-alpha-D-ribose 1-diphosphate + AMP + H(+) [RHEA:15609]
